Glycine, serine, alanine, and threonine metabolism in Neorhizobium galegae bv orientalis str HAMBI 540
Subsystem of EMBL GEMs Neorhizobium galegae bv orientalis str HAMBI 540, a genome-scale metabolic model of Neorhizobium galegae bv orientalis str HAMBI 540. It holds 3 reactions and 3 genes.
The model file names no subsystems; reactions are grouped by the subsystem or pathway that their identifiers have in BiGG, VMH, KEGG or MetaCyc, so a group may be only a fragment of its pathway.

1. HSDx, EC 1.1.1.3
   L-Homoserine + NAD+ <=> L-Aspartate 4-semialdehyde + H+ + NADH  (cytosol)
   Genes: WP_038586283.1

2. L-allo-Threonine Aldolase, EC 4.1.2.5
   L-Allo-threonine => Acetaldehyde + Glycine  (cytosol)
   Genes: WP_038585531.1 or WP_038589505.1

3. Threonine aldolase, EC 4.1.2.5
   L-Threonine => Acetaldehyde + Glycine  (cytosol)
   Genes: WP_038585531.1 or WP_038589505.1